Thymidylate biosynthesis in Desulfitobacterium hafniense Y51

Genome GCF_000010045.1 (Clostridia); 4 of 7 orthologous groups present.

- NrdD, Anaerobic ribonucleoside-triphosphate reductase (COG1328; EC 1.1.98.6): DSY_RS02195 (WP_011459055.1, 789 aa)
  a ribonucleoside 5'-triphosphate + formate + H(+) = a 2'-deoxyribonucleoside 5'-triphosphate + CO2 + H2O
- Dut, dUTP pyrophosphatase (dUTPase) (COG0756; EC 3.6.1.23): DSY_RS13480 (WP_005808844.1, 151 aa)
  dUTP + H2O = dUMP + diphosphate + H(+)
- ThyX, Thymidylate synthase, FAD-dependent (COG1351; EC 2.1.1.148): DSY_RS02460 (WP_011459086.1, 234 aa)
  dUMP + (6R)-5,10-methylene-5,6,7,8-tetrahydrofolate + NADPH + H(+) = dTMP + (6S)-5,6,7,8-tetrahydrofolate + NADP(+)
- Tmk, Thymidylate kinase (COG0125; EC 2.7.4.9): DSY_RS09860 (WP_005812008.1, 225 aa)
  dTMP + ATP = dTDP + ADP
Not found in this genome: Dcd (COG0717), Dut2 (COG4508), ThyA (COG0207)
